Organism: Oryza sativa ssp. indica
Source: MapMan bin assignment (PLAZA 5.0)

Genes assigned to this bin (1):
- OsR498G0101519900.01

MapMan bin: Chromatin organisation > DNA methylation > RNA-independent DNA methylation > ASI1-AIPP1-EDM2 chromatin silencing regulator complex > component ASI1/IBM2
Identifier: 12.5.2.5.1
Parent bin: Chromatin organisation > DNA methylation > RNA-independent DNA methylation > ASI1-AIPP1-EDM2 chromatin silencing regulator complex
